Pathway: Fatty acid biosynthesis - Pseudorhodoplanes sinuspersici
KEGG pathway psin00061
Organism: Pseudorhodoplanes sinuspersici (Prokaryotes > Bacteria > Alphaproteobacteria > Pseudorhodoplanes)
Projected from a reference pathway through KEGG orthologs, so not all of it need apply to this organism.
Class: Metabolism > Lipid metabolism

Fatty acid biosynthesis, elongation (module M00083, complete in this genome)
1. Acetyl-[acyl-carrier protein] + Malonyl-[acyl-carrier protein] => Acetoacetyl-[acp]. Acetyl-[acyl-carrier protein] + Malonyl-[acyl-carrier protein] <=> Acetoacetyl-[acp] + CO2 + Acyl-carrier protein (R04355, EC 2.3.1.179, 2.3.1.41). Catalysed by 3-oxoacyl-[acyl-carrier-protein] synthase I: CAK95_09095; 3-oxoacyl-[acyl-carrier-protein] synthase II: CAK95_20135, CAK95_20140, CAK95_25850.
2. Acetoacetyl-[acp] <=> (3R)-3-Hydroxybutanoyl-[acyl-carrier protein]. (3R)-3-Hydroxybutanoyl-[acyl-carrier protein] + NADP+ <=> Acetoacetyl-[acp] + NADPH + H+ (R04533, EC 1.1.1.100). Catalysed by 3-oxoacyl-[acyl-carrier protein] reductase: CAK95_01565, CAK95_05190, CAK95_09925, CAK95_17065, CAK95_17930, CAK95_25860, CAK95_28230, CAK95_28320.
3. (3R)-3-Hydroxybutanoyl-[acyl-carrier protein] <=> But-2-enoyl-[acyl-carrier protein]. (3R)-3-Hydroxybutanoyl-[acyl-carrier protein] <=> But-2-enoyl-[acyl-carrier protein] + H2O (R04428, EC 4.2.1.59). Catalysed by 3-hydroxyacyl-[acyl-carrier protein] dehydratase / trans-2-decenoyl-[acyl-carrier protein] isomerase: CAK95_09090; 3-hydroxyacyl-[acyl-carrier-protein] dehydratase: CAK95_20145, CAK95_22970.
4. But-2-enoyl-[acyl-carrier protein] <=> Butyryl-[acp]. Butyryl-[acp] + NAD+ <=> But-2-enoyl-[acyl-carrier protein] + NADH + H+ (R04429, EC 1.3.1.9). Catalysed by enoyl-[acyl-carrier protein] reductase I: CAK95_09105, CAK95_15865. Alternatively: Butyryl-[acp] + NADP+ <=> But-2-enoyl-[acyl-carrier protein] + NADPH + H+ (R04430, EC 1.3.1.10). Catalysed by enoyl-[acyl-carrier protein] reductase I: CAK95_09105, CAK95_15865.
5. Butyryl-[acp] + Malonyl-[acyl-carrier protein] => 3-Oxohexanoyl-[acp]. Butyryl-[acp] + Malonyl-[acyl-carrier protein] <=> 3-Oxohexanoyl-[acp] + CO2 + Acyl-carrier protein (R04952, EC 2.3.1.179, 2.3.1.41). Catalysed by 3-oxoacyl-[acyl-carrier-protein] synthase I: CAK95_09095; 3-oxoacyl-[acyl-carrier-protein] synthase II: CAK95_20135, CAK95_20140, CAK95_25850.
6. 3-Oxohexanoyl-[acp] <=> (3R)-3-Hydroxyhexanoyl-[acyl-carrier protein]. (3R)-3-Hydroxyhexanoyl-[acyl-carrier protein] + NADP+ <=> 3-Oxohexanoyl-[acp] + NADPH + H+ (R04953, EC 1.1.1.100). Catalysed by 3-oxoacyl-[acyl-carrier protein] reductase: CAK95_01565, CAK95_05190, CAK95_09925, CAK95_17065, CAK95_17930, CAK95_25860, CAK95_28230, CAK95_28320.
7. (3R)-3-Hydroxyhexanoyl-[acyl-carrier protein] <=> trans-Hex-2-enoyl-[acp]. (3R)-3-Hydroxyhexanoyl-[acyl-carrier protein] <=> trans-Hex-2-enoyl-[acp] + H2O (R04954, EC 4.2.1.59). Catalysed by 3-hydroxyacyl-[acyl-carrier protein] dehydratase / trans-2-decenoyl-[acyl-carrier protein] isomerase: CAK95_09090; 3-hydroxyacyl-[acyl-carrier-protein] dehydratase: CAK95_20145, CAK95_22970.
8. trans-Hex-2-enoyl-[acp] <=> Hexanoyl-[acp]. Hexanoyl-[acp] + NAD+ <=> trans-Hex-2-enoyl-[acp] + NADH + H+ (R04955, EC 1.3.1.9). Catalysed by enoyl-[acyl-carrier protein] reductase I: CAK95_09105, CAK95_15865. Alternatively: Hexanoyl-[acp] + NADP+ <=> trans-Hex-2-enoyl-[acp] + NADPH + H+ (R04956, EC 1.3.1.10). Catalysed by enoyl-[acyl-carrier protein] reductase I: CAK95_09105, CAK95_15865.
9. Hexanoyl-[acp] + Malonyl-[acyl-carrier protein] => 3-Oxooctanoyl-[acp]. Hexanoyl-[acp] + Malonyl-[acyl-carrier protein] <=> 3-Oxooctanoyl-[acp] + CO2 + Acyl-carrier protein (R04957, EC 2.3.1.179, 2.3.1.41). Catalysed by 3-oxoacyl-[acyl-carrier-protein] synthase I: CAK95_09095; 3-oxoacyl-[acyl-carrier-protein] synthase II: CAK95_20135, CAK95_20140, CAK95_25850.
10. 3-Oxooctanoyl-[acp] <=> (3R)-3-Hydroxyoctanoyl-[acyl-carrier protein]. (3R)-3-Hydroxyoctanoyl-[acyl-carrier protein] + NADP+ <=> 3-Oxooctanoyl-[acp] + NADPH + H+ (R04536, EC 1.1.1.100). Catalysed by 3-oxoacyl-[acyl-carrier protein] reductase: CAK95_01565, CAK95_05190, CAK95_09925, CAK95_17065, CAK95_17930, CAK95_25860, CAK95_28230, CAK95_28320.
11. (3R)-3-Hydroxyoctanoyl-[acyl-carrier protein] <=> trans-Oct-2-enoyl-[acp]. (3R)-3-Hydroxyoctanoyl-[acyl-carrier protein] <=> trans-Oct-2-enoyl-[acp] + H2O (R04537, EC 4.2.1.59). Catalysed by 3-hydroxyacyl-[acyl-carrier protein] dehydratase / trans-2-decenoyl-[acyl-carrier protein] isomerase: CAK95_09090; 3-hydroxyacyl-[acyl-carrier-protein] dehydratase: CAK95_20145, CAK95_22970.
12. trans-Oct-2-enoyl-[acp] <=> Octanoyl-[acp]. Octanoyl-[acp] + NAD+ <=> trans-Oct-2-enoyl-[acp] + NADH + H+ (R04958, EC 1.3.1.9). Catalysed by enoyl-[acyl-carrier protein] reductase I: CAK95_09105, CAK95_15865. Alternatively: Octanoyl-[acp] + NADP+ <=> trans-Oct-2-enoyl-[acp] + NADPH + H+ (R04959, EC 1.3.1.10). Catalysed by enoyl-[acyl-carrier protein] reductase I: CAK95_09105, CAK95_15865.
13. Octanoyl-[acp] + Malonyl-[acyl-carrier protein] => 3-Oxodecanoyl-[acp]. Octanoyl-[acp] + Malonyl-[acyl-carrier protein] <=> 3-Oxodecanoyl-[acp] + CO2 + Acyl-carrier protein (R04960, EC 2.3.1.179, 2.3.1.41). Catalysed by 3-oxoacyl-[acyl-carrier-protein] synthase I: CAK95_09095; 3-oxoacyl-[acyl-carrier-protein] synthase II: CAK95_20135, CAK95_20140, CAK95_25850.
14. 3-Oxodecanoyl-[acp] <=> (3R)-3-Hydroxydecanoyl-[acyl-carrier protein]. (3R)-3-Hydroxydecanoyl-[acyl-carrier protein] + NADP+ <=> 3-Oxodecanoyl-[acp] + NADPH (R04534, EC 1.1.1.100). Catalysed by 3-oxoacyl-[acyl-carrier protein] reductase: CAK95_01565, CAK95_05190, CAK95_09925, CAK95_17065, CAK95_17930, CAK95_25860, CAK95_28230, CAK95_28320.
15. (3R)-3-Hydroxydecanoyl-[acyl-carrier protein] <=> trans-Dec-2-enoyl-[acp]. (3R)-3-Hydroxydecanoyl-[acyl-carrier protein] <=> trans-Dec-2-enoyl-[acp] + H2O (R04535, EC 4.2.1.59). Catalysed by 3-hydroxyacyl-[acyl-carrier protein] dehydratase / trans-2-decenoyl-[acyl-carrier protein] isomerase: CAK95_09090; 3-hydroxyacyl-[acyl-carrier-protein] dehydratase: CAK95_20145, CAK95_22970.
16. trans-Dec-2-enoyl-[acp] <=> Decanoyl-[acp]. Decanoyl-[acp] + NAD+ <=> trans-Dec-2-enoyl-[acp] + NADH + H+ (R04961, EC 1.3.1.9). Catalysed by enoyl-[acyl-carrier protein] reductase I: CAK95_09105, CAK95_15865. Alternatively: Decanoyl-[acp] + NADP+ <=> trans-Dec-2-enoyl-[acp] + NADPH + H+ (R04962, EC 1.3.1.10). Catalysed by enoyl-[acyl-carrier protein] reductase I: CAK95_09105, CAK95_15865.
17. Decanoyl-[acp] + Malonyl-[acyl-carrier protein] => 3-Oxododecanoyl-[acp]. Decanoyl-[acp] + Malonyl-[acyl-carrier protein] <=> 3-Oxododecanoyl-[acp] + CO2 + Acyl-carrier protein (R04963, EC 2.3.1.179, 2.3.1.41). Catalysed by 3-oxoacyl-[acyl-carrier-protein] synthase I: CAK95_09095; 3-oxoacyl-[acyl-carrier-protein] synthase II: CAK95_20135, CAK95_20140, CAK95_25850.
18. 3-Oxododecanoyl-[acp] <=> (3R)-3-Hydroxydodecanoyl-[acyl-carrier protein]. (3R)-3-Hydroxydodecanoyl-[acyl-carrier protein] + NADP+ <=> 3-Oxododecanoyl-[acp] + NADPH + H+ (R04964, EC 1.1.1.100). Catalysed by 3-oxoacyl-[acyl-carrier protein] reductase: CAK95_01565, CAK95_05190, CAK95_09925, CAK95_17065, CAK95_17930, CAK95_25860, CAK95_28230, CAK95_28320.
19. (3R)-3-Hydroxydodecanoyl-[acyl-carrier protein] <=> trans-Dodec-2-enoyl-[acp]. (3R)-3-Hydroxydodecanoyl-[acyl-carrier protein] <=> trans-Dodec-2-enoyl-[acp] + H2O (R04965, EC 4.2.1.59). Catalysed by 3-hydroxyacyl-[acyl-carrier protein] dehydratase / trans-2-decenoyl-[acyl-carrier protein] isomerase: CAK95_09090; 3-hydroxyacyl-[acyl-carrier-protein] dehydratase: CAK95_20145, CAK95_22970.
20. trans-Dodec-2-enoyl-[acp] <=> Dodecanoyl-[acyl-carrier protein]. Dodecanoyl-[acyl-carrier protein] + NAD+ <=> trans-Dodec-2-enoyl-[acp] + NADH + H+ (R04724, EC 1.3.1.9). Catalysed by enoyl-[acyl-carrier protein] reductase I: CAK95_09105, CAK95_15865. Alternatively: Dodecanoyl-[acyl-carrier protein] + NADP+ <=> trans-Dodec-2-enoyl-[acp] + NADPH + H+ (R04725, EC 1.3.1.10). Catalysed by enoyl-[acyl-carrier protein] reductase I: CAK95_09105, CAK95_15865.
21. Dodecanoyl-[acyl-carrier protein] + Malonyl-[acyl-carrier protein] => 3-Oxotetradecanoyl-[acp]. Dodecanoyl-[acyl-carrier protein] + Malonyl-[acyl-carrier protein] <=> 3-Oxotetradecanoyl-[acp] + CO2 + Acyl-carrier protein (R04726, EC 2.3.1.179, 2.3.1.41). Catalysed by 3-oxoacyl-[acyl-carrier-protein] synthase I: CAK95_09095; 3-oxoacyl-[acyl-carrier-protein] synthase II: CAK95_20135, CAK95_20140, CAK95_25850.
22. 3-Oxotetradecanoyl-[acp] <=> (3R)-3-Hydroxytetradecanoyl-[acyl-carrier protein]. (3R)-3-Hydroxytetradecanoyl-[acyl-carrier protein] + NADP+ <=> 3-Oxotetradecanoyl-[acp] + NADPH + H+ (R04566, EC 1.1.1.100). Catalysed by 3-oxoacyl-[acyl-carrier protein] reductase: CAK95_01565, CAK95_05190, CAK95_09925, CAK95_17065, CAK95_17930, CAK95_25860, CAK95_28230, CAK95_28320.
23. (3R)-3-Hydroxytetradecanoyl-[acyl-carrier protein] <=> trans-Tetradec-2-enoyl-[acp]. (3R)-3-Hydroxytetradecanoyl-[acyl-carrier protein] <=> trans-Tetradec-2-enoyl-[acp] + H2O (R04568, EC 4.2.1.59). Catalysed by 3-hydroxyacyl-[acyl-carrier protein] dehydratase / trans-2-decenoyl-[acyl-carrier protein] isomerase: CAK95_09090; 3-hydroxyacyl-[acyl-carrier-protein] dehydratase: CAK95_20145, CAK95_22970.
24. trans-Tetradec-2-enoyl-[acp] <=> Tetradecanoyl-[acp]. Tetradecanoyl-[acp] + NAD+ <=> trans-Tetradec-2-enoyl-[acp] + NADH + H+ (R04966, EC 1.3.1.9). Catalysed by enoyl-[acyl-carrier protein] reductase I: CAK95_09105, CAK95_15865. Alternatively: Tetradecanoyl-[acp] + NADP+ <=> trans-Tetradec-2-enoyl-[acp] + NADPH + H+ (R04967, EC 1.3.1.10). Catalysed by enoyl-[acyl-carrier protein] reductase I: CAK95_09105, CAK95_15865.
25. Tetradecanoyl-[acp] + Malonyl-[acyl-carrier protein] => 3-Oxohexadecanoyl-[acp]. Tetradecanoyl-[acp] + Malonyl-[acyl-carrier protein] <=> 3-Oxohexadecanoyl-[acp] + CO2 + Acyl-carrier protein (R04968, EC 2.3.1.179, 2.3.1.41). Catalysed by 3-oxoacyl-[acyl-carrier-protein] synthase I: CAK95_09095; 3-oxoacyl-[acyl-carrier-protein] synthase II: CAK95_20135, CAK95_20140, CAK95_25850.
26. 3-Oxohexadecanoyl-[acp] <=> (3R)-3-Hydroxypalmitoyl-[acyl-carrier protein]. (3R)-3-Hydroxypalmitoyl-[acyl-carrier protein] + NADP+ <=> 3-Oxohexadecanoyl-[acp] + NADPH + H+ (R04543, EC 1.1.1.100). Catalysed by 3-oxoacyl-[acyl-carrier protein] reductase: CAK95_01565, CAK95_05190, CAK95_09925, CAK95_17065, CAK95_17930, CAK95_25860, CAK95_28230, CAK95_28320.
27. (3R)-3-Hydroxypalmitoyl-[acyl-carrier protein] <=> trans-Hexadec-2-enoyl-[acp]. (3R)-3-Hydroxypalmitoyl-[acyl-carrier protein] <=> trans-Hexadec-2-enoyl-[acp] + H2O (R04544, EC 4.2.1.59). Catalysed by 3-hydroxyacyl-[acyl-carrier protein] dehydratase / trans-2-decenoyl-[acyl-carrier protein] isomerase: CAK95_09090; 3-hydroxyacyl-[acyl-carrier-protein] dehydratase: CAK95_20145, CAK95_22970.
28. trans-Hexadec-2-enoyl-[acp] <=> Hexadecanoyl-[acp]. Hexadecanoyl-[acp] + NAD+ <=> trans-Hexadec-2-enoyl-[acp] + NADH + H+ (R04969, EC 1.3.1.9). Catalysed by enoyl-[acyl-carrier protein] reductase I: CAK95_09105, CAK95_15865. Alternatively: Hexadecanoyl-[acp] + NADP+ <=> trans-Hexadec-2-enoyl-[acp] + NADPH + H+ (R04970, EC 1.3.1.10). Catalysed by enoyl-[acyl-carrier protein] reductase I: CAK95_09105, CAK95_15865.

Fatty acid biosynthesis, initiation (module M00082, complete in this genome)
1. Acetyl-CoA <=> Malonyl-CoA. ATP + Acetyl-CoA + HCO3- <=> ADP + Orthophosphate + Malonyl-CoA (R00742, EC 6.4.1.2). Catalysed by acetyl-CoA carboxylase, biotin carboxylase subunit: CAK95_25215; acetyl-CoA carboxylase carboxyl transferase subunit alpha: CAK95_10465; acetyl-CoA carboxylase carboxyl transferase subunit beta: CAK95_10970; acetyl-CoA carboxylase biotin carboxyl carrier protein: CAK95_25210.
2. Malonyl-CoA => Malonyl-[acyl-carrier protein]. Malonyl-CoA + Acyl-carrier protein <=> CoA + Malonyl-[acyl-carrier protein] (R01626, EC 2.3.1.39). Catalysed by [acyl-carrier-protein] S-malonyltransferase: CAK95_25865.
3. From the substrate of step 1: Acetyl-CoA => Acetyl-[acyl-carrier protein]. Reaction R01624. No gene is listed for this step.
4. Acetyl-[acyl-carrier protein] + Malonyl-[acyl-carrier protein] => Acetoacetyl-[acp]. Reaction R04355 (CAK95_09095, CAK95_20135, CAK95_20140, CAK95_25850), as in step 1 of module M00083.
  Alternative to steps 3-4: Acetyl-CoA + Malonyl-[acyl-carrier protein] => Acetoacetyl-[acp]. Acetyl-CoA + Malonyl-[acyl-carrier protein] <=> Acetoacetyl-[acp] + CoA + CO2 (R10707, EC 2.3.1.180). Catalysed by 3-oxoacyl-[acyl-carrier-protein] synthase III: CAK95_22485, CAK95_22990.

Further reactions
  Hexadecanoic acid => Palmitoyl-CoA. ATP + Hexadecanoic acid + CoA <=> AMP + Palmitoyl-CoA + Diphosphate (R01280, EC 6.2.1.3). Catalysed by long-chain-fatty-acid---CoA ligase: CAK95_08350, CAK95_11520, CAK95_12980, CAK95_16010, CAK95_28625.
  Acyl-[acyl-carrier protein] + Malonyl-[acyl-carrier protein] => 3-Oxoacyl-[acyl-carrier protein]. Acyl-[acyl-carrier protein] + Malonyl-[acyl-carrier protein] <=> 3-Oxoacyl-[acyl-carrier protein] + CO2 + Acyl-carrier protein (R02768, EC 2.3.1.179, 2.3.1.41). Catalysed by 3-oxoacyl-[acyl-carrier-protein] synthase I: CAK95_09095; 3-oxoacyl-[acyl-carrier-protein] synthase II: CAK95_20135, CAK95_20140, CAK95_25850.
  3-Oxoacyl-[acyl-carrier protein] <=> (3R)-3-Hydroxyacyl-[acyl-carrier protein]. (3R)-3-Hydroxyacyl-[acyl-carrier protein] + NADP+ <=> 3-Oxoacyl-[acyl-carrier protein] + NADPH + H+ (R02767, EC 1.1.1.100). Catalysed by 3-oxoacyl-[acyl-carrier protein] reductase: CAK95_01565, CAK95_05190, CAK95_09925, CAK95_17065, CAK95_17930, CAK95_25860, CAK95_28230, CAK95_28320.
  (3R)-3-Hydroxyacyl-[acyl-carrier protein] <=> trans-2,3-Dehydroacyl-[acyl-carrier protein]. (3R)-3-Hydroxyacyl-[acyl-carrier protein] <=> trans-2,3-Dehydroacyl-[acyl-carrier protein] + H2O (R10208, EC 4.2.1.59). Catalysed by 3-hydroxyacyl-[acyl-carrier protein] dehydratase / trans-2-decenoyl-[acyl-carrier protein] isomerase: CAK95_09090; 3-hydroxyacyl-[acyl-carrier-protein] dehydratase: CAK95_20145, CAK95_22970.
  trans-2,3-Dehydroacyl-[acyl-carrier protein] <=> Acyl-[acyl-carrier protein]. Acyl-[acyl-carrier protein] + NAD+ <=> trans-2,3-Dehydroacyl-[acyl-carrier protein] + NADH + H+ (R01403, EC 1.3.1.9). Catalysed by enoyl-[acyl-carrier protein] reductase I: CAK95_09105, CAK95_15865.
  trans-2,3-Dehydroacyl-[acyl-carrier protein] <=> Acyl-[acyl-carrier protein]. Acyl-[acyl-carrier protein] + NADP+ <=> trans-2,3-Dehydroacyl-[acyl-carrier protein] + NADPH + H+ (R01404, EC 1.3.1.10). Catalysed by enoyl-[acyl-carrier protein] reductase I: CAK95_09105, CAK95_15865.
  Hexadecanoyl-[acp] + Malonyl-[acyl-carrier protein] => 3-Oxostearoyl-[acp]. Hexadecanoyl-[acp] + Malonyl-[acyl-carrier protein] <=> 3-Oxostearoyl-[acp] + Acyl-carrier protein + CO2 (R07762, EC 2.3.1.179, 2.3.1.41). Catalysed by 3-oxoacyl-[acyl-carrier-protein] synthase I: CAK95_09095; 3-oxoacyl-[acyl-carrier-protein] synthase II: CAK95_20135, CAK95_20140, CAK95_25850.
  3-Oxostearoyl-[acp] <=> (3R)-3-Hydroxyoctadecanoyl-[acyl-carrier protein]. 3-Oxostearoyl-[acp] + NADPH + H+ <=> (3R)-3-Hydroxyoctadecanoyl-[acyl-carrier protein] + NADP+ (R07763, EC 1.1.1.100). Catalysed by 3-oxoacyl-[acyl-carrier protein] reductase: CAK95_01565, CAK95_05190, CAK95_09925, CAK95_17065, CAK95_17930, CAK95_25860, CAK95_28230, CAK95_28320.
  (3R)-3-Hydroxyoctadecanoyl-[acyl-carrier protein] <=> (2E)-Octadecenoyl-[acp]. (3R)-3-Hydroxyoctadecanoyl-[acyl-carrier protein] <=> (2E)-Octadecenoyl-[acp] + H2O (R07764, EC 2.3.1.-, 4.2.1.-). Catalysed by 3-hydroxyacyl-[acyl-carrier-protein] dehydratase: CAK95_20145, CAK95_22970.
  (2E)-Octadecenoyl-[acp] <=> Octadecanoyl-[acyl-carrier protein]. (2E)-Octadecenoyl-[acp] + NADH + H+ <=> Octadecanoyl-[acyl-carrier protein] + NAD+ (R07765, EC 1.3.1.9). Catalysed by enoyl-[acyl-carrier protein] reductase I: CAK95_09105, CAK95_15865.
  trans-Dec-2-enoyl-[acp] <=> cis-Dec-3-enoyl-[acp] (R07639, EC 5.3.3.14). Catalysed by 3-hydroxyacyl-[acyl-carrier protein] dehydratase / trans-2-decenoyl-[acyl-carrier protein] isomerase: CAK95_09090.
  Long-chain fatty acid => Long-chain acyl-CoA. ATP + Long-chain fatty acid + CoA <=> AMP + Diphosphate + Long-chain acyl-CoA (R00390, EC 6.2.1.3). Catalysed by long-chain-fatty-acid---CoA ligase: CAK95_08350, CAK95_11520, CAK95_12980, CAK95_16010, CAK95_28625.

Other genes on the map
  CAK95_25855: acyl carrier protein [K02078]

Modules complete in this genome
  beta-Oxidation, acyl-CoA synthesis (M00086)
  Fatty acid biosynthesis, initiation (M00082)
  Fatty acid biosynthesis, elongation (M00083)
